Organism: Acer truncatum
Source: MapMan bin assignment (PLAZA 5.0)

Genes assigned to this bin (1):
- Atru.chr12.29

MapMan bin: Cell cycle organisation > DNA replication > initiation > GINS DNA replication fork maintenance complex > component PSF3
Identifier: 13.2.2.5.3
Parent bin: Cell cycle organisation > DNA replication > initiation > GINS DNA replication fork maintenance complex
